EMBL GEMs Campylobacter iguaniorum 1485E: Citric Acid Cycle
Organism: Campylobacter iguaniorum 1485E
7 reactions and 6 genes.
The model file names no subsystems; reactions are grouped by the subsystem or pathway that their identifiers have in BiGG, VMH, KEGG or MetaCyc, so a group may be only a fragment of its pathway.

1. Fumarase, EC 4.2.1.2
   Fumarate + H2O <-> L-Malate  (cytosol)
   Genes: WP_038454398.1

2. Malate dehydrogenase, EC 1.1.1.37
   L-Malate + NAD+ <-> H+ + NADH + Oxaloacetate  (cytosol)
   Genes: WP_038455581.1 or WP_051870982.1

3. Citrate synthase, EC 2.3.3.3
   Acetyl-CoA + H2O + Oxaloacetate -> Citrate + CoA + H+  (cytosol)
   Genes: WP_038452710.1

4. Aconitase, EC 4.2.1.3
   Citrate <-> Isocitrate  (cytosol)
   Genes: WP_038454198.1

5. Aconitase (half-reaction B, Isocitrate hydro-lyase), EC 4.2.1.3
   Cis-Aconitate + H2O <-> Isocitrate  (cytosol)
   Genes: WP_038454198.1

6. Isocitrate dehydrogenase (NADP), EC 1.1.1.42
   Isocitrate + NADP+ <-> 2-Oxoglutarate + CO2 + NADPH  (cytosol)
   Genes: WP_038454146.1

7. Aconitase (half-reaction A, Citrate hydro-lyase), EC 4.2.1.3
   Citrate <-> Cis-Aconitate + H2O  (cytosol)
   Genes: WP_038454198.1

Genes: WP_038454198.1, WP_038452710.1, WP_038454398.1, WP_038454146.1, WP_038455581.1, WP_051870982.1